Succinyl-CoA degradation in Trichuris muris

Class: Ketone metabolism. Proteins placed by automatic annotation (unreviewed entries).

Sub-pathway: acetoacetyl-CoA from succinyl-CoA
Step 1 of 1: 3-oxoacid CoA-transferase (EC 2.8.3.5). Genes: A0A5S6QNC1
  a 3-oxo acid + succinyl-CoA = a 3-oxoacyl-CoA + succinate [RHEA:24564]
